L-valine biosynthesis in Streptomyces yokosukanensis

Class: Amino-acid biosynthesis. Proteins placed by automatic annotation (unreviewed entries).

Sub-pathway: L-valine from pyruvate
Step 1 of 4: acetolactate synthase (EC 2.2.1.6). Genes: AQI95_29640 (A0A117Q076), AQI95_29635 (A0A117Q0G6)
  2 pyruvate + H(+) = (2S)-2-acetolactate + CO2 [RHEA:25249]
Step 2 of 4: ketol-acid reductoisomerase (NADP(+)) (EC 1.1.1.86); ketol-acid reductoisomerase [NAD(P)(+)] (EC 1.1.1.383). Genes: ilvC (AQI95_29645, A0A117Q0Z9)
  (2R)-2,3-dihydroxy-3-methylbutanoate + NADP(+) = (2S)-2-acetolactate + NADPH + H(+) [RHEA:22068]
  (2R,3R)-2,3-dihydroxy-3-methylpentanoate + NADP(+) = (S)-2-ethyl-2-hydroxy-3-oxobutanoate + NADPH + H(+) [RHEA:13493]
Step 3 of 4: dihydroxy-acid dehydratase (EC 4.2.1.9). Genes: ilvD (AQI95_03315, A0A101PEL7)
  (2R,3R)-2,3-dihydroxy-3-methylpentanoate = (S)-3-methyl-2-oxopentanoate + H2O [RHEA:27694]
  (2R)-2,3-dihydroxy-3-methylbutanoate = 3-methyl-2-oxobutanoate + H2O [RHEA:24809]
Step 4 of 4: branched-chain-amino-acid transaminase (EC 2.6.1.42). Genes: AQI95_29705 (A0A117Q0A8)
  L-valine + 2-oxoglutarate = 3-methyl-2-oxobutanoate + L-glutamate [RHEA:24813]
  L-leucine + 2-oxoglutarate = 4-methyl-2-oxopentanoate + L-glutamate [RHEA:18321]
  L-isoleucine + 2-oxoglutarate = (S)-3-methyl-2-oxopentanoate + L-glutamate [RHEA:24801]
